Organism: Haloferax massiliensis. Proteins placed by automatic annotation (unreviewed entries).

Sub-pathway: L-histidine from 5-phospho-alpha-D-ribose 1-diphosphate
Step 1 of 9: ATP phosphoribosyltransferase (EC 2.4.2.17). Genes: hisG (BN996_00790, A0A0D6JP51)
  1-(5-phospho-beta-D-ribosyl)-ATP + diphosphate = 5-phospho-alpha-D-ribose 1-diphosphate + ATP [RHEA:18473]
Step 2 of 9: phosphoribosyl-ATP diphosphatase (EC 3.6.1.31). Genes: hisE (BN996_02585, A0A0D6JT77)
  1-(5-phospho-beta-D-ribosyl)-ATP + H2O = 1-(5-phospho-beta-D-ribosyl)-5'-AMP + diphosphate + H(+) [RHEA:22828]
Step 3 of 9: phosphoribosyl-AMP cyclohydrolase (EC 3.5.4.19). Genes: hisI (BN996_00601, A0A0D6JNG6)
  1-(5-phospho-beta-D-ribosyl)-5'-AMP + H2O = 1-(5-phospho-beta-D-ribosyl)-5-[(5-phospho-beta-D-ribosylamino)methylideneamino]imidazole-4-carboxamide [RHEA:20049]
Step 4 of 9: 1-(5-phosphoribosyl)-5-[(5-phosphoribosylamino)methylideneamino]imidazole-4-carboxamide isomerase (EC 5.3.1.16). Genes: hisA (BN996_00598, A0A0D6JMK9)
  1-(5-phospho-beta-D-ribosyl)-5-[(5-phospho-beta-D-ribosylamino)methylideneamino]imidazole-4-carboxamide = 5-[(5-phospho-1-deoxy-D-ribulos-1-ylimino)methylamino]-1-(5-phospho-beta-D-ribosyl)imidazole-4-carboxamide [RHEA:15469]
Step 5 of 9: imidazole glycerol-phosphate synthase (EC 4.3.2.10). Genes: hisF (BN996_01951, A0A0D6JRD7)
  5-[(5-phospho-1-deoxy-D-ribulos-1-ylimino)methylamino]-1-(5-phospho-beta-D-ribosyl)imidazole-4-carboxamide + L-glutamine = D-erythro-1-(imidazol-4-yl)glycerol 3-phosphate + 5-amino-1-(5-phospho-beta-D-ribosyl)imidazole-4-carboxamide + L-glutamate + H(+) [RHEA:24793]
Step 5 of 9: imidazole glycerol-phosphate synthase (EC 4.3.2.10); glutaminase (EC 3.5.1.2). Genes: hisH1 (BN996_02571, A0A0D6JTW3)
  5-[(5-phospho-1-deoxy-D-ribulos-1-ylimino)methylamino]-1-(5-phospho-beta-D-ribosyl)imidazole-4-carboxamide + L-glutamine = D-erythro-1-(imidazol-4-yl)glycerol 3-phosphate + 5-amino-1-(5-phospho-beta-D-ribosyl)imidazole-4-carboxamide + L-glutamate + H(+) [RHEA:24793]
  L-glutamine + H2O = L-glutamate + NH4(+) [RHEA:15889]
Step 6 of 9: imidazoleglycerol-phosphate dehydratase (EC 4.2.1.19). Genes: hisB (BN996_00597, A0A0D6JML1)
  D-erythro-1-(imidazol-4-yl)glycerol 3-phosphate = 3-(imidazol-4-yl)-2-oxopropyl phosphate + H2O [RHEA:11040]
Step 7 of 9: histidinol-phosphate transaminase (EC 2.6.1.9). Genes: hisC2 (BN996_01689, A0A0D6JQL9)
  L-histidinol phosphate + 2-oxoglutarate = 3-(imidazol-4-yl)-2-oxopropyl phosphate + L-glutamate [RHEA:23744]
Step 9 of 9: histidinol dehydrogenase (EC 1.1.1.23). Genes: hisD (BN996_00941, A0A0D6JPI2)
  L-histidinol + 2 NAD(+) + H2O = L-histidine + 2 NADH + 3 H(+) [RHEA:20641]

Pathway: L-histidine biosynthesis (amino-acid biosynthesis) in Haloferax massiliensis.
